Vesicle trafficking > Golgi-ER retrograde trafficking
Sequoiadendron giganteum, MapMan bin assignment (PLAZA 5.0)

Identifier: 22.2
Parent bin: Vesicle trafficking
Child terms with annotated genes: Vesicle trafficking > Golgi-ER retrograde trafficking > Coat protein I (COPI) coatomer machinery (6); Vesicle trafficking > Golgi-ER retrograde trafficking > protein cargo receptor activities (10); Vesicle trafficking > Golgi-ER retrograde trafficking > vesicle tethering (48)

Vesicle trafficking > Golgi-ER retrograde trafficking > Coat protein I (COPI) coatomer machinery (6):
SEGI_30717, SEGI_34099, SEGI_17202, SEGI_00583, SEGI_07615, SEGI_02481

Vesicle trafficking > Golgi-ER retrograde trafficking > protein cargo receptor activities (10):
SEGI_34480, SEGI_23830, SEGI_14123, SEGI_10335, SEGI_04461, SEGI_28529, SEGI_15662, SEGI_24758, SEGI_02771, SEGI_08149

Vesicle trafficking > Golgi-ER retrograde trafficking > vesicle tethering (48):
SEGI_00259, SEGI_00546, SEGI_01451, SEGI_02361, SEGI_02603, SEGI_05738, SEGI_06299, SEGI_07013, SEGI_07846, SEGI_08321, SEGI_09994, SEGI_10162, SEGI_10720, SEGI_10836, SEGI_12117, SEGI_12986, SEGI_13143, SEGI_13446, SEGI_13952, SEGI_17593, SEGI_18317, SEGI_19802, SEGI_20620, SEGI_20709, SEGI_20750,
SEGI_21118, SEGI_21703, SEGI_22494, SEGI_23236, SEGI_23282, SEGI_24255, SEGI_24302, SEGI_24760, SEGI_26119, SEGI_26155, SEGI_27047, SEGI_27322, SEGI_29591, SEGI_31827, SEGI_32072, SEGI_32977, SEGI_36171, SEGI_37648, SEGI_37860, SEGI_38760, SEGI_40013, SEGI_40357, SEGI_41100
